NADH dehydrogenase in Peptacetobacter hiranonis DSM 13275

Genome GCF_008151785.1 (Clostridia); 2 of 15 orthologous groups present.

- NuoI, Formate hydrogenlyase subunit 6/NADH:ubiquinone oxidoreductase 23 kD subunit (chain I) (COG1143; EC 7.1.1.2): KGNDJEFE_RS01825 (WP_006438960.1, 56 aa), KGNDJEFE_RS02035 (WP_006439003.1, 211 aa), KGNDJEFE_RS06415 (WP_006440326.1, 252 aa)
  a ubiquinone + NADH + 5 H(+)(in) = a ubiquinol + NAD(+) + 4 H(+)(out)
- NuoF, NADH:ubiquinone oxidoreductase, NADH-binding 51 kD subunit (chain F) (COG1894; EC 7.1.1.2): KGNDJEFE_RS02840 (WP_006439701.1, 611 aa)
  a ubiquinone + NADH + 5 H(+)(in) = a ubiquinol + NAD(+) + 4 H(+)(out)
Not found in this genome: NuoB (COG0377), NuoD (COG0649), NuoK (COG0713), NuoA (COG0838), NuoJ (COG0839), NuoC (COG0852), NuoH (COG1005), NuoN (COG1007), NuoM (COG1008), NuoL (COG1009), NuoG (COG1034), NuoE (COG1905), NDUFA12 (COG3761)
